Lipid metabolism > glycerolipid biosynthesis > triacylglycerol > acyl-CoA:diacylglycerol acyltransferase activities > cytosolic acyl-CoA:diacylglycerol acyltransferase (DGAT3)
Fragaria vesca, MapMan bin assignment (PLAZA 5.0)

Identifier: 5.2.3.1.3
Parent bin: Lipid metabolism > glycerolipid biosynthesis > triacylglycerol > acyl-CoA:diacylglycerol acyltransferase activities

Genes assigned to this bin (1):
- FvH4_4g21650
